Protein translocation > nucleus > nucleocytoplasmic transport > nuclear pore complex (NPC) > cytoplasmic filaments > nucleoporin (CG1)
Lonicera japonica, MapMan bin assignment (PLAZA 5.0)

Identifier: 23.5.1.1.7.2
Parent bin: Protein translocation > nucleus > nucleocytoplasmic transport > nuclear pore complex (NPC) > cytoplasmic filaments

Genes assigned to this bin (1):
- Lju50A20G7
